MapMan bin: Protein biosynthesis > organelle machinery > plastidial ribosome > large ribosomal subunit proteome > component psRPL3
Species: Arabidopsis thaliana
Database: MapMan bin assignment (PLAZA 5.0)
Identifier: 17.7.2.1.3
Parent bin: Protein biosynthesis > organelle machinery > plastidial ribosome > large ribosomal subunit proteome

Genes assigned to this bin (1):
- AT2G43030 (Ribosomal protein L3 family protein)
